MapMan bin: Protein biosynthesis > ribosome biogenesis > large ribosomal subunit (LSU) > LSU processome > pre-60S ribosomal subunit nuclear export > export factor (MRT4)
Species: Erigeron canadensis
Database: MapMan bin assignment (PLAZA 5.0)
Identifier: 17.1.2.2.2.6
Parent bin: Protein biosynthesis > ribosome biogenesis > large ribosomal subunit (LSU) > LSU processome > pre-60S ribosomal subunit nuclear export

Genes assigned to this bin (1):
- ECA236G3864
